L-valine biosynthesis in Actinomadura logoneensis

Class: Amino-acid biosynthesis. Proteins placed by automatic annotation (unreviewed entries).

Sub-pathway: L-valine from pyruvate
Step 1 of 4: acetolactate synthase (EC 2.2.1.6). Genes: DZF91_12705 (A0A372JMU8), DZF91_12700 (A0A372JPM0)
  2 pyruvate + H(+) = (2S)-2-acetolactate + CO2 [RHEA:25249]
Step 2 of 4: ketol-acid reductoisomerase (NADP(+)) (EC 1.1.1.86); ketol-acid reductoisomerase [NAD(P)(+)] (EC 1.1.1.383). Genes: ilvC (DZF91_12710, A0A372JMU3)
  (2R)-2,3-dihydroxy-3-methylbutanoate + NADP(+) = (2S)-2-acetolactate + NADPH + H(+) [RHEA:22068]
  (2R,3R)-2,3-dihydroxy-3-methylpentanoate + NADP(+) = (S)-2-ethyl-2-hydroxy-3-oxobutanoate + NADPH + H(+) [RHEA:13493]
Step 3 of 4: dihydroxy-acid dehydratase (EC 4.2.1.9). Genes: ilvD (DZF91_11610, A0A372JNV9)
  (2R)-2,3-dihydroxy-3-methylbutanoate = 3-methyl-2-oxobutanoate + H2O [RHEA:24809]
  (2R,3R)-2,3-dihydroxy-3-methylpentanoate = (S)-3-methyl-2-oxopentanoate + H2O [RHEA:27694]
Step 4 of 4: branched-chain-amino-acid transaminase (EC 2.6.1.42). Genes: DZF91_21170 (A0A372JI21)
  L-isoleucine + 2-oxoglutarate = (S)-3-methyl-2-oxopentanoate + L-glutamate [RHEA:24801]
  L-leucine + 2-oxoglutarate = 4-methyl-2-oxopentanoate + L-glutamate [RHEA:18321]
  L-valine + 2-oxoglutarate = 3-methyl-2-oxobutanoate + L-glutamate [RHEA:24813]
